Peptidoglycan recycling in Marinobacterium lutimaris

Class: Cell wall biogenesis. Proteins placed by automatic annotation (unreviewed entries).

Member: anhydro-N-acetylmuramic acid kinase (EC 2.7.1.170). Genes: anmK (SAMN05444390_1053, A0A1H6D6S0)
  1,6-anhydro-N-acetyl-beta-muramate + ATP + H2O = N-acetyl-D-muramate 6-phosphate + ADP + H(+) [RHEA:24952]
Member: UDP-N-acetylmuramate L-alanyl-gamma-D-glutamyl-meso-2,6-diaminoheptanedioate ligase (EC 6.3.2.45). Genes: mpl (SAMN05444390_103497, A0A1H6CH97)
  UDP-N-acetyl-alpha-D-muramate + L-alanyl-gamma-D-glutamyl-meso-2,6-diaminopimelate + ATP = UDP-N-acetyl-alpha-D-muramoyl-L-alanyl-gamma-D-glutamyl-meso-2,6-diaminopimelate + ADP + phosphate + H(+) [RHEA:29563]
Other members. Genes: nagZ (SAMN05444390_1011093, A0A1H5WM17)
